MapMan bin: Protein homeostasis > ubiquitin-proteasome system > 26S proteasome
Species: Dioscorea dumetorum
Database: MapMan bin assignment (PLAZA 5.0)
Identifier: 19.2.5
Parent bin: Protein homeostasis > ubiquitin-proteasome system
Child terms with annotated genes: Protein homeostasis > ubiquitin-proteasome system > 26S proteasome > 20S core particle (27); Protein homeostasis > ubiquitin-proteasome system > 26S proteasome > 19S regulatory particle (34); Protein homeostasis > ubiquitin-proteasome system > 26S proteasome > regulation (2)

Protein homeostasis > ubiquitin-proteasome system > 26S proteasome > 20S core particle (27):
DDU002G0597, DDU020G0010, DDU023G0002, DDU027G0050, DDU049G0101, DDU049G0232, DDU051G0013, DDU066G0018, DDU102G0013, DDU170G0034, DDU195G0003, DDU224G0001, DDU269G0026, DDU274G0538, DDU430G0098, DDU479G0155, DDU500G0427, DDU679G0017, DDU689G0029, DDU689G0123, DDU693G0346, DDU732G0077, DDU739G0350, DDU755G0011, DDU810G0006,
DDU852G0005, DDU879G0363

Protein homeostasis > ubiquitin-proteasome system > 26S proteasome > 19S regulatory particle (34):
- DDU002G0275
- DDU002G0466
- DDU049G0027
- DDU059G0192
- DDU124G0002
- DDU164G0007
- DDU233G0009
- DDU233G0010
- DDU253G0003
- DDU256G0229
- DDU273G0044
- DDU273G0088
- DDU421G0001
- DDU421G0094
- DDU422G0015
- DDU424G0010
- DDU500G0037
- DDU506G0105
- DDU506G0246
- DDU506G0349
- DDU512G0274
- DDU521G0397
- DDU550G0344
- DDU556G0817
- DDU613G0668
- DDU643G0059
- DDU681G0230
- DDU681G0281
- DDU695G0023
- DDU734G0016
- DDU743G0097
- DDU743G0106
- DDU874G0013
- DDU879G0274

Protein homeostasis > ubiquitin-proteasome system > 26S proteasome > regulation (2):
- DDU049G0601
- DDU374G0009
